EMBL GEMs Lysobacter antibioticus ATCC 29479: Exchange and demand reactions
Organism: Lysobacter antibioticus ATCC 29479
150 reactions.

Boundary reactions, extracellular space, both ways: D-Glucose; H2O; H+; 2-Phosphoglycolate; L-Leucine; 3 Hydroxyphenylacetic acid; 3-Oxoadipate; 4-Hydroxybenzaldehyde; Chloride; Dextrin; L-Arabinose; 4-Aminobutanoate; Acetoacetate; Acetaldehyde; Acetate; Phosphate; Adenosine; Ammonium; 2-Oxoglutarate; L-Malate; L-Asparagine; L-Cysteine; L-Arginine; Maltotriose; D Arabinose; Fe3+; L-Lysine; L-Aspartate; Arsenite; Arsenate; Potassium; L-Proline; Beta-Alanine; Cellobiose; Methanol; Butyrate (n-C4:0); Benzoate; Calcium; Choline sulfate; Citrate; Magnesium; Mn2+; Co2+; Zinc; Succinate; Formate; Cold adapted KDO(2)-lipid (A); Oxalate; CO2; Cu2+; Cu+; O2; L-Glutamate; Cytidine; Deoxyadenosine; Decanoate (n-C10:0); Deoxycytidine; Dodecanoate (n-C12:0); 2-Dehydro-3-deoxy-D-gluconate; Dimethyl sulfide; Dimethyl sulfoxide; Deoxyribose; D-Serine; Deoxyuridine; Phosphoethanolamine KDO(2)-lipid (A); D-Galacturonate; Hexadecanoate (n-C16:0); Hexadecenoate (n-C16:1); Octadecanoate (n-C18:0); Octadecenoate (n-C18:1); Tetradecanoate (n-C14:0); Ethanolamine; Ethanol; H2; Fe2+; Enterochelin; D-Fructose; L-Fucose; Fumarate; Sn-Glycero-3-phosphoethanolamine; D-Galactose; D-Galactonate; Reduced glutathione; D-Gluconate; D-Glucuronate; D-Glutamate; D-Glyceraldehyde; Glycine betaine; Glycolate; Glycerol; Oxidized glutathione; Hydrogen peroxide; Guanine; Hydrogen sulfide; 4-Hydroxyphenylacetate; Hypoxanthine; Isobutyrate; Isocitrate; Indole 3 acetaldehyde; L-Idonate; L-Isoleucine; Myo-Inositol; KDO(2)-lipid IV(A); Lactose; L-Lactate; Laminaribiose; Laminarin (n=30 repeat units, beta -1,3 glc); D-Malate; Maltoheptaose; Mannotetraose; L-Methionine; Molybdate; NMN; Nitrite; N Ribosylnicotinamide C11H15N2O5; Nitrate; Uridine; Oxaloacetate; Octanoate (n-C8:0); Orotate; Phenylacetic acid; Propionate (n-C3:0); Putrescine; Pyridoxine; Pyruvate; Sulfate; Raffinose; Ribitol; Spermidine; Urea; Salmochelin-S4-Fe-III; Salmochelin-S4; Shikimate; Sulfite; Sulfur; D-tartrate; Thymidine; Toluene; Trehalose; Thiosulfate; Tetradecenoate (n-C14:1); Vanillate; Xanthine.
Boundary reactions, cytosol, leaves the system: 2-Octaprenyl-6-hydroxyphenol; 4-Hydroxy-benzyl alcohol; 5'-deoxyribose; Bis-molybdopterin guanine dinucleotide; Heme O; Lipoate (protein bound); Siroheme.